Protein modification > phosphorylation > TKL protein kinase superfamily > LRR-X protein kinase families > protein kinase (LRR-Xa)
Allium sativum, MapMan bin assignment (PLAZA 5.0)

Identifier: 18.4.1.10.1
Parent bin: Protein modification > phosphorylation > TKL protein kinase superfamily > LRR-X protein kinase families

Genes assigned to this bin (3):
- Asa0G05685
- Asa1G04853
- Asa5G06119
